# Histidine metabolism - Vulpes vulpes (red fox)
KEGG pathway vvp00340
Organism: Vulpes vulpes (red fox) (Eukaryotes > Animals > Mammals > Carnivora)
Projected from a reference pathway through KEGG orthologs, so not all of it need apply to this organism.
Class: Metabolism > Amino acid metabolism

Histidine degradation, histidine => N-formiminoglutamate => glutamate (module M00045, complete in this genome):
1) L-Histidine => Urocanate. L-Histidine <=> Urocanate + Ammonia (R01168, EC 4.3.1.3). Catalysed by histidine ammonia-lyase: HAL (112930729).
2) Urocanate => 4-Imidazolone-5-propanoate. 4-Imidazolone-5-propanoate <=> Urocanate + H2O (R02914, EC 4.2.1.49). Catalysed by urocanate hydratase: UROC1 (112914491).
3) 4-Imidazolone-5-propanoate => N-Formimino-L-glutamate. 4-Imidazolone-5-propanoate + H2O <=> N-Formimino-L-glutamate (R02288, EC 3.5.2.7). Catalysed by imidazolonepropionase: AMDHD1 (112930711).
4) N-Formimino-L-glutamate => N-Formyl-L-glutamate. Reaction R02286. No gene is listed for this step.
5) N-Formyl-L-glutamate => L-Glutamate. Reaction R00525. No gene is listed for this step.
Alternative to steps 4-5: N-Formimino-L-glutamate <=> L-Glutamate. 5-Formiminotetrahydrofolate + L-Glutamate <=> Tetrahydrofolate + N-Formimino-L-glutamate (R02287, EC 2.1.2.5). Catalysed by glutamate formiminotransferase / formiminotetrahydrofolate cyclodeaminase: FTCD (112909550).

Further reactions:
N(pi)-Methyl-L-histidine => beta-Alanyl-N(pi)-methyl-L-histidine. ATP + N(pi)-Methyl-L-histidine + beta-Alanine <=> ADP + Orthophosphate + beta-Alanyl-N(pi)-methyl-L-histidine (R03286, EC 6.3.2.11). Catalysed by carnosine synthase: CARNS1 (112924184).
beta-Alanyl-N(pi)-methyl-L-histidine => N(pi)-Methyl-L-histidine. beta-Alanyl-N(pi)-methyl-L-histidine + H2O <=> beta-Alanine + N(pi)-Methyl-L-histidine (R03288, EC 3.4.13.20). Catalysed by beta-Ala-His dipeptidase: CNDP1 (112919334).
Imidazole-4-acetaldehyde => Imidazole-4-acetate. Imidazole-4-acetaldehyde + NAD+ + H2O <=> Imidazole-4-acetate + NADH + H+ (R04065, EC 1.2.1.3). Catalysed by aldehyde dehydrogenase (NAD+): ALDH1B1 (112930827), ALDH3A2 (112924938), ALDH2 (112935246), ALDH16A1 (112931252); aldehyde dehydrogenase family 9 member A1: ALDH9A1 (112914316); aldehyde dehydrogenase family 7 member A1: ALDH7A1 (112917127).
N-Formyl-L-aspartate => L-Aspartate. N-Formyl-L-aspartate + H2O <=> Formate + L-Aspartate (R00526, EC 3.5.1.15). Catalysed by aspartoacylase: ASPA (112911394).
L-Histidine => Carnosine. ATP + L-Histidine + beta-Alanine <=> ADP + Orthophosphate + Carnosine (R01164, EC 6.3.2.11). Catalysed by carnosine synthase: CARNS1.
Carnosine => L-Histidine. Carnosine + H2O <=> beta-Alanine + L-Histidine (R01166, EC 3.4.13.18, 3.4.13.20). Catalysed by beta-Ala-His dipeptidase: CNDP1; cytosolic nonspecific dipeptidase: CNDP2 (112919332).
L-Histidine => Histamine. L-Histidine <=> Histamine + CO2 (R01167, EC 4.1.1.22). Catalysed by histidine decarboxylase: HDC (112920057).
Histamine => Imidazole-4-acetaldehyde. Histamine + Oxygen + H2O <=> Imidazole-4-acetaldehyde + Ammonia + Hydrogen peroxide (R02150, EC 1.4.3.22). Catalysed by diamine oxidase: AOC1 (112916289).
Histamine => N-Methylhistamine. S-Adenosyl-L-methionine + Histamine <=> S-Adenosyl-L-homocysteine + N-Methylhistamine (R02155, EC 2.1.1.8). Catalysed by histamine N-methyltransferase: HNMT (112909578).
N-Methylhistamine => Methylimidazole acetaldehyde. N-Methylhistamine + H2O + Oxygen <=> Methylimidazole acetaldehyde + Ammonia + Hydrogen peroxide (R04674, EC 1.4.3.22, 1.4.3.4). Catalysed by monoamine oxidase: MAOA (112929992), MAOB (112929998); diamine oxidase: AOC1.
Methylimidazole acetaldehyde => Methylimidazoleacetic acid. Methylimidazole acetaldehyde + NAD+ + H2O <=> Methylimidazoleacetic acid + NADH + H+ (R04996, EC 1.2.1.5). Catalysed by aldehyde dehydrogenase (NAD(P)+): ALDH3A1 (112924936), ALDH3B1 (112924171).
Carnosine => beta-Alanyl-N(pi)-methyl-L-histidine. S-Adenosyl-L-methionine + Carnosine <=> S-Adenosyl-L-homocysteine + beta-Alanyl-N(pi)-methyl-L-histidine (R02144, EC 2.1.1.22). Catalysed by carnosine N-methyltransferase: CARNMT1 (112922101).

Compounds on the reference map, across all species:
L-Glutamate; 2-Oxoglutarate; L-Aspartate; 5-Phospho-alpha-D-ribose 1-diphosphate; L-Histidine; Carnosine; Histamine; N-Formimino-L-glutamate; Urocanate; L-Histidinol; N-Formyl-L-aspartate; N-Formyl-L-glutamate; L-Histidinol phosphate; N(pi)-Methyl-L-histidine; beta-Alanyl-N(pi)-methyl-L-histidine; 3-(Imidazol-4-yl)-2-oxopropyl phosphate; L-Histidinal; 1-(5-Phospho-D-ribosyl)-ATP; Phosphoribosyl-AMP; Imidazole-4-acetate; Imidazol-5-yl-pyruvate; N-Formimino-L-aspartate; 4-Imidazolone-5-propanoate; 1-(5-Phosphoribosyl)imidazole-4-acetate; D-erythro-1-(Imidazol-4-yl)glycerol 3-phosphate; 1-(5'-Phosphoribosyl)-5-amino-4-imidazolecarboxamide; 5-(5-Phospho-D-ribosylaminoformimino)-1-(5-phosphoribosyl)-imidazole-4-carboxamide; N-(5'-Phospho-D-1'-ribulosylformimino)-5-amino-1-(5''-phospho-D-ribosyl)-4-imidazolecarboxamide; N-Methylhistamine; Imidazole-4-acetaldehyde; (1-Ribosylimidazole)-4-acetate; 4-Imidazolone-5-acetate; 4-(beta-Acetylaminoethyl)imidazole; Hydantoin-5-propionate; Imidazole lactate; Ergothioneine; Thiourocanic acid; 4-Oxoglutaramate; Hercynine; Methylimidazole acetaldehyde; Methylimidazoleacetic acid; N-Carbamyl-L-glutamate; Isoglutamine; Formylisoglutamine; Dihydrourocanate; S-(Hercyn-2-yl)-L-cysteine S-oxide; gamma-L-Glutamyl-S-(hercyn-2-yl)-L-cysteine S-oxide

Modules complete in this genome:
Histidine degradation, histidine => N-formiminoglutamate => glutamate (M00045)

Related pathways:
Pentose phosphate pathway; Purine metabolism; Alanine, aspartate and glutamate metabolism
